Protein lipoylation via exogenous pathway in Antarcticibacterium flavum

Class: Protein modification. Proteins placed by automatic annotation (unreviewed entries).

Sub-pathway: protein N(6)-(lipoyl)lysine from lipoate
Step 1 of 2: lipoate--protein ligase (EC 6.3.1.20). Genes: FHG64_03480 (A0A5B7WZC3)
  L-lysyl-[lipoyl-carrier protein] + (R)-lipoate + ATP = N(6)-[(R)-lipoyl]-L-lysyl-[lipoyl-carrier protein] + AMP + diphosphate + H(+) [RHEA:49288]
